[NiFe] hydrogenase maturation in Desulfitobacterium dehalogenans ATCC 51507

Class: Protein modification. Proteins placed by automatic annotation (unreviewed entries).

Member. Genes: Desde_3051 (I4ABL4)
  C-terminal L-cysteinyl-[HypE protein] + carbamoyl phosphate + ATP + H2O = C-terminal S-carboxamide-L-cysteinyl-[HypE protein] + AMP + phosphate + diphosphate + H(+) [RHEA:55636]
